MapMan bin: Vesicle trafficking > endocytic trafficking > ubiquitylated cargo adaptation
Species: Trochodendron aralioides
Database: MapMan bin assignment (PLAZA 5.0)
Identifier: 22.4.3
Parent bin: Vesicle trafficking > endocytic trafficking
Child terms with annotated genes: Vesicle trafficking > endocytic trafficking > ubiquitylated cargo adaptation > ubiquitin adaptor protein (TOL) (14); Vesicle trafficking > endocytic trafficking > ubiquitylated cargo adaptation > cargo deubiquitination (6)

Vesicle trafficking > endocytic trafficking > ubiquitylated cargo adaptation > ubiquitin adaptor protein (TOL) (14):
- TAR369G0494
- TAR375G1052
- TAR381G1086
- TAR381G1504
- TAR629G1905
- TAR623G1504
- TAR383G0445
- TAR362G0543
- TAR625G0671
- TAR626G0846
- TAR633G1296
- TAR375G0710
- TAR636G3538
- TAR624G1191

Vesicle trafficking > endocytic trafficking > ubiquitylated cargo adaptation > cargo deubiquitination (6):
- TAR629G0282
- TAR629G0727
- TAR362G0524
- TAR374G1335
- TAR622G1410
- TAR374G1228
